Carbohydrate-active enzymes of one genome, by CAZy family (locus or protein name [GenBank protein]).
Glycoside Hydrolases (GH) in 1 proteins

GHnc (1): FDZ65_01515 [QLK52198.1]

The entry described above is Ehrlichia ruminantium Springbokfontein5.